Pathway: Histidine metabolism - Paraburkholderia terricola
KEGG pathway pts00340
Organism: Paraburkholderia terricola (Prokaryotes > Bacteria > Betaproteobacteria > Paraburkholderia)
Projected from a reference pathway through KEGG orthologs, so not all of it need apply to this organism.
Only part of this genome's gene assignments is listed here.
Class: Metabolism > Amino acid metabolism

Histidine biosynthesis, PRPP => histidine (module M00026, complete in this genome):
Step 1: 5-Phospho-alpha-D-ribose 1-diphosphate <=> 1-(5-Phospho-D-ribosyl)-ATP. 1-(5-Phospho-D-ribosyl)-ATP + Diphosphate <=> ATP + 5-Phospho-alpha-D-ribose 1-diphosphate (R01071, EC 2.4.2.17). Catalysed by ATP phosphoribosyltransferase: CUJ90_16355.
Step 2: 1-(5-Phospho-D-ribosyl)-ATP => Phosphoribosyl-AMP. 1-(5-Phospho-D-ribosyl)-ATP + H2O <=> Phosphoribosyl-AMP + Diphosphate (R04035, EC 3.6.1.31). Catalysed by phosphoribosyl-ATP pyrophosphohydrolase: CUJ90_16310.
Step 3: Phosphoribosyl-AMP => 5-(5-Phospho-D-ribosylaminoformimino)-1-(5-phosphoribosyl)-imidazole-4-carboxamide. Phosphoribosyl-AMP + H2O <=> 5-(5-Phospho-D-ribosylaminoformimino)-1-(5-phosphoribosyl)-imidazole-4-carboxamide (R04037, EC 3.5.4.19). Catalysed by phosphoribosyl-AMP cyclohydrolase: CUJ90_16315.
Step 4: 5-(5-Phospho-D-ribosylaminoformimino)-1-(5-phosphoribosyl)-imidazole-4-carboxamide <=> N-(5'-Phospho-D-1'-ribulosylformimino)-5-amino-1-(5''-phospho-D-ribosyl)-4-imidazolecarboxamide (R04640, EC 5.3.1.16). Catalysed by phosphoribosylformimino-5-aminoimidazole carboxamide ribotide isomerase: hisA (CUJ90_16325), CUJ90_27955.
Step 5: N-(5'-Phospho-D-1'-ribulosylformimino)-5-amino-1-(5''-phospho-D-ribosyl)-4-imidazolecarboxamide => D-erythro-1-(Imidazol-4-yl)glycerol 3-phosphate. N-(5'-Phospho-D-1'-ribulosylformimino)-5-amino-1-(5''-phospho-D-ribosyl)-4-imidazolecarboxamide + L-Glutamine <=> D-erythro-1-(Imidazol-4-yl)glycerol 3-phosphate + 1-(5'-Phosphoribosyl)-5-amino-4-imidazolecarboxamide + L-Glutamate (R04558, EC 4.3.2.10). Catalysed by imidazole glycerol-phosphate synthase subunit HisF: CUJ90_16320; imidazole glycerol-phosphate synthase subunit HisH: CUJ90_16330.
Step 6: D-erythro-1-(Imidazol-4-yl)glycerol 3-phosphate => 3-(Imidazol-4-yl)-2-oxopropyl phosphate. D-erythro-1-(Imidazol-4-yl)glycerol 3-phosphate <=> 3-(Imidazol-4-yl)-2-oxopropyl phosphate + H2O (R03457, EC 4.2.1.19). Catalysed by imidazoleglycerol-phosphate dehydratase: CUJ90_16340.
Step 7: 3-(Imidazol-4-yl)-2-oxopropyl phosphate <=> L-Histidinol phosphate. L-Histidinol phosphate + 2-Oxoglutarate <=> 3-(Imidazol-4-yl)-2-oxopropyl phosphate + L-Glutamate (R03243, EC 2.6.1.9). Catalysed by histidinol-phosphate aminotransferase: CUJ90_01735, CUJ90_13645, CUJ90_16345.
Step 8: L-Histidinol phosphate => L-Histidinol. Reaction R03013.
Step 9: L-Histidinol => L-Histidinal. L-Histidinol + NAD+ <=> L-Histidinal + NADH + H+ (R03012, EC 1.1.1.23). Catalysed by histidinol dehydrogenase: hisD (CUJ90_16350).
Step 10: L-Histidinal => L-Histidine. L-Histidinal + H2O + NAD+ <=> L-Histidine + NADH + H+ (R01163, EC 1.1.1.23). Catalysed by histidinol dehydrogenase: hisD.

Histidine degradation, histidine => N-formiminoglutamate => glutamate (module M00045, complete in this genome):
Step 1: L-Histidine => Urocanate. L-Histidine <=> Urocanate + Ammonia (R01168, EC 4.3.1.3). Catalysed by histidine ammonia-lyase: hutH (CUJ90_12505), CUJ90_13880, CUJ90_18945.
Step 2: Urocanate => 4-Imidazolone-5-propanoate. 4-Imidazolone-5-propanoate <=> Urocanate + H2O (R02914, EC 4.2.1.49). Catalysed by urocanate hydratase: CUJ90_12495.
Step 3: 4-Imidazolone-5-propanoate => N-Formimino-L-glutamate. 4-Imidazolone-5-propanoate + H2O <=> N-Formimino-L-glutamate (R02288, EC 3.5.2.7). Catalysed by imidazolonepropionase: CUJ90_12485.
Step 4: N-Formimino-L-glutamate => N-Formyl-L-glutamate. N-Formimino-L-glutamate + H2O <=> N-Formyl-L-glutamate + Ammonia (R02286, EC 3.5.3.13). Catalysed by formimidoylglutamate deiminase: CUJ90_12480.
Step 5: N-Formyl-L-glutamate => L-Glutamate. N-Formyl-L-glutamate + H2O <=> Formate + L-Glutamate (R00525, EC 3.5.1.68). Catalysed by N-formylglutamate deformylase: hutG (CUJ90_12475).

Further reactions:
  L-Glutamate + L-Cysteine => gamma-L-Glutamyl-L-cysteine. ATP + L-Glutamate + L-Cysteine <=> ADP + Orthophosphate + gamma-L-Glutamyl-L-cysteine (R00894, EC 6.3.2.2). Catalysed by glutamate---cysteine ligase: gshA (CUJ90_01475), CUJ90_18290.
  L-Histidine => Hercynine. L-Histidine + 3 S-Adenosyl-L-methionine + H+ <=> Hercynine + 3 S-Adenosyl-L-homocysteine (R01169, EC 2.1.1.44). Catalysed by L-histidine Nalpha-methyltransferase: egtD (CUJ90_23585).
  Imidazole-4-acetaldehyde => Imidazole-4-acetate. Imidazole-4-acetaldehyde + NAD+ + H2O <=> Imidazole-4-acetate + NADH + H+ (R04065, EC 1.2.1.3). Catalysed by aldehyde dehydrogenase (NAD+): CUJ90_04075, CUJ90_09805, CUJ90_26200, CUJ90_26600, CUJ90_30730.

Modules complete in this genome:
  Histidine biosynthesis, PRPP => histidine (M00026)
  Histidine degradation, histidine => N-formiminoglutamate => glutamate (M00045)
